# Sphingolipid metabolism - Bos taurus (cow)
KEGG pathway bta00600
Organism: Bos taurus (cow) (Eukaryotes > Animals > Mammals > Artiodactyla)
Genes are placed on KEGG's reference pathway by orthology. The organism may not use every step.
Class: Metabolism > Lipid metabolism

Sphingosine biosynthesis (module M00099, complete in this genome)
Step 1: Palmitoyl-CoA => 3-Dehydrosphinganine. Palmitoyl-CoA + L-Serine <=> 3-Dehydrosphinganine + CoA + CO2 (R01281, EC 2.3.1.50). Catalysed by serine palmitoyltransferase: SPTLC3 (100336940), SPTLC2 (537972), SPTLC1 (614165).
Step 2: 3-Dehydrosphinganine => Sphinganine. Sphinganine + NADP+ <=> 3-Dehydrosphinganine + NADPH + H+ (R02978, EC 1.1.1.102). Catalysed by 3-dehydrosphinganine reductase: KDSR (505558).
Step 3: Sphinganine => Dihydroceramide. Acyl-CoA + Sphinganine <=> CoA + Dihydroceramide (R06517, EC 2.3.1.291, 2.3.1.297, 2.3.1.298, 2.3.1.299). Catalysed by sphingoid base N-stearoyltransferase: CERS1 (615296); sphingoid base N-palmitoyltransferase: CERS5 (530776), CERS6 (616901); very-long-chain ceramide synthase: CERS4 (505233), CERS2 (539223); very-long-chain ceramide synthase / ultra-long-chain ceramide synthase: CERS3 (614354).
Step 4: Dihydroceramide => N-Acylsphingosine. Dihydroceramide + 2 Ferrocytochrome b5 + Oxygen + 2 H+ <=> N-Acylsphingosine + 2 Ferricytochrome b5 + 2 H2O (R06519, EC 1.14.19.17). Catalysed by sphingolipid 4-desaturase/C4-monooxygenase: DEGS1 (507290), DEGS2 (540994).
Step 5: N-Acylsphingosine => Sphingosine. N-Acylsphingosine + H2O <=> Fatty acid + Sphingosine (R01494, EC 3.5.1.23). Catalysed by alkaline ceramidase: ACER1 (518021), ACER2 (540732); acid ceramidase: ASAH1 (510620); neutral ceramidase: ASAH2 (100336736).

Lactosylceramide biosynthesis (module M00066, complete in this genome)
Step 1: N-Acylsphingosine => Glucosylceramide. UDP-glucose + N-Acylsphingosine <=> UDP + Glucosylceramide (R01497, EC 2.4.1.80). Catalysed by ceramide glucosyltransferase: UGCG (514357).
Step 2: Glucosylceramide => Lactosylceramide. Glucosylceramide + UDP-alpha-D-galactose <=> Lactosylceramide + UDP (R03354, EC 2.4.1.274). Catalysed by beta-1,4-galactosyltransferase 6: B4GALT6 (524460); beta-1,4-galactosyltransferase 5: B4GALT5 (282407).

Sphingosine degradation (module M00100, complete in this genome)
Step 1: Sphingosine => Sphingosine 1-phosphate. Sphingosine + ATP <=> Sphingosine 1-phosphate + ADP (R01926, EC 2.7.1.91). Catalysed by sphingosine kinase: SPHK2 (533103), SPHK1 (618605).
Step 2: Sphingosine 1-phosphate => Ethanolamine phosphate. Sphingosine 1-phosphate <=> Ethanolamine phosphate + Hexadecenal (R06516, EC 4.1.2.27). Catalysed by sphinganine-1-phosphate aldolase: SGPL1 (522515).

Sulfoglycolipids biosynthesis, ceramide/1-alkyl-2-acylglycerol => sulfatide/seminolipid (module M00067, complete in this genome)
Step 1: N-Acylsphingosine => Galactosylceramide. UDP-alpha-D-galactose + N-Acylsphingosine <=> UDP + Galactosylceramide (R01500, EC 2.4.1.47). Catalysed by ceramide galactosyltransferase: UGT8 (281566).
Step 2: Galactosylceramide => Sulfatide. 3'-Phosphoadenylyl sulfate + Galactosylceramide <=> Adenosine 3',5'-bisphosphate + Sulfatide (R04017, EC 2.8.2.11). Catalysed by galactosylceramide sulfotransferase: 101906447, GAL3ST1 (513295).
Step 3: New starting compound: 1-Alkyl-2-acylglycerol => Galactosyl-1-alkyl-2-acylglycerol. 1-Alkyl-2-acylglycerol + UDP-alpha-D-galactose <=> Galactosyl-1-alkyl-2-acylglycerol + UDP (R10804, EC 2.4.1.47). Catalysed by ceramide galactosyltransferase: UGT8.
Step 4: Galactosyl-1-alkyl-2-acylglycerol => Seminolipid. 3'-Phosphoadenylyl sulfate + Galactosyl-1-alkyl-2-acylglycerol <=> Adenosine 3',5'-bisphosphate + Seminolipid (R10805, EC 2.8.2.11). Catalysed by galactosylceramide sulfotransferase: 101906447, GAL3ST1.

Further reactions
  Dihydroceramide => Sphinganine. Dihydroceramide + H2O <=> Fatty acid + Sphinganine (R06518, EC 3.5.1.23). Catalysed by dihydroceramidase: ACER3 (615110); acid ceramidase: ASAH1; neutral ceramidase: ASAH2.
  Sphinganine => Sphinganine 1-phosphate. ATP + Sphinganine <=> ADP + Sphinganine 1-phosphate (R02976, EC 2.7.1.91). Catalysed by sphingosine kinase: SPHK2, SPHK1.
  Sphinganine 1-phosphate => Ethanolamine phosphate. Sphinganine 1-phosphate <=> Ethanolamine phosphate + Hexadecanal (R02464, EC 4.1.2.27). Catalysed by sphinganine-1-phosphate aldolase: SGPL1.
  Sphinganine 1-phosphate => Sphinganine. Sphinganine 1-phosphate + H2O <=> Sphinganine + Orthophosphate (R06520, EC 3.1.3.4). Catalysed by phospholipid phosphatase: 101905992, PLPP2 (504545), PLPP1 (617172), PLPP3 (617707); sphingosine-1-phosphate phosphatase 1: SGPP1 (516881); sphingosine-1-phosphate phosphotase 2: SGPP2 (100337041).
  Phytoceramide => Phytosphingosine. Phytoceramide + H2O <=> Fatty acid + Phytosphingosine (R06528, EC 3.5.1.23). Catalysed by acid ceramidase: ASAH1; neutral ceramidase: ASAH2.
  N-Acylsphingosine => Ceramide 1-phosphate. ATP + N-Acylsphingosine <=> ADP + Ceramide 1-phosphate (R01495, EC 2.7.1.138). Catalysed by ceramide kinase: CERK (100336737).
  Ceramide 1-phosphate => N-Acylsphingosine. Ceramide 1-phosphate + H2O <=> N-Acylsphingosine + Orthophosphate (R06522, EC 3.1.3.4). Catalysed by phospholipid phosphatase: 101905992, PLPP2, PLPP1, PLPP3; sphingosine-1-phosphate phosphatase 1: SGPP1; sphingosine-1-phosphate phosphotase 2: SGPP2.
  Galactosylceramide => N-Acylsphingosine. Galactosylceramide + H2O <=> D-Galactose + N-Acylsphingosine (R03617, EC 3.2.1.46). Catalysed by galactosylceramidase: GALC (533428).
  Sphingomyelin => N-Acylsphingosine. Sphingomyelin + H2O <=> N-Acylsphingosine + Choline phosphate (R02541, EC 3.1.4.12). Catalysed by sphingomyelin phosphodiesterase: SMPD1 (505097); sphingomyelin phosphodiesterase 2: SMPD2 (509018); sphingomyelin phosphodiesterase 3: SMPD3 (514201); sphingomyelin phosphodiesterase 4: SMPD4 (507207); ectonucleotide pyrophosphatase/phosphodiesterase family member 7: ENPP7 (505388), 521021.
  N-Acylsphingosine <=> Sphingomyelin. N-Acylsphingosine + Phosphatidylcholine <=> Sphingomyelin + 1,2-Diacyl-sn-glycerol (R08969, EC 2.7.8.27). Catalysed by sphingomyelin synthase / ceramide phosphoethanolamine synthase / phosphatidylethanolamine phospholipase C: SGMS2 (520954), SGMS1 (533538).
  N-Acylsphingosine => Ceramide phosphoethanolamine. Phosphatidylethanolamine + N-Acylsphingosine <=> Ceramide phosphoethanolamine + 1,2-Diacyl-sn-glycerol (R13541, EC 2.7.8.48). Catalysed by sphingomyelin synthase / ceramide phosphoethanolamine synthase / phosphatidylethanolamine phospholipase C: SGMS2, SGMS1; ceramide phosphoethanolamine synthase / phosphatidylethanolamine phospholipase C: SAMD8 (540644).
  Digalactosylceramide => Galactosylceramide. Digalactosylceramide + H2O <=> Galactosylceramide + D-Galactose (R04019, EC 3.2.1.22). Catalysed by alpha-galactosidase: GLA (532742).
  Sulfatide => Galactosylceramide. Sulfatide + H2O <=> Galactosylceramide + Sulfate (R04856, EC 3.1.6.8). Catalysed by arylsulfatase A: ARSA (505514).
  Digalactosylceramide => Digalactosylceramide sulfate. 3'-Phosphoadenylyl sulfate + Digalactosylceramide <=> Adenosine 3',5'-bisphosphate + Digalactosylceramide sulfate (R05105, EC 2.8.2.11). Catalysed by galactosylceramide sulfotransferase: 101906447, GAL3ST1.
  Sphingosine => N-Acylsphingosine. Acyl-CoA + Sphingosine <=> CoA + N-Acylsphingosine (R01496, EC 2.3.1.291, 2.3.1.297, 2.3.1.298, 2.3.1.299). Catalysed by sphingoid base N-stearoyltransferase: CERS1; sphingoid base N-palmitoyltransferase: CERS5, CERS6; very-long-chain ceramide synthase: CERS4, CERS2; very-long-chain ceramide synthase / ultra-long-chain ceramide synthase: CERS3.
  Sphingosine => Psychosine. UDP-alpha-D-galactose + Sphingosine <=> UDP + Psychosine (R01928, EC 2.4.1.47). Catalysed by ceramide galactosyltransferase: UGT8.
  Psychosine => Sphingosine. Psychosine + H2O <=> D-Galactose + Sphingosine (R13179, EC 3.2.1.46). Catalysed by galactosylceramidase: GALC.
  Glucosylceramide => N-Acylsphingosine. Glucosylceramide + H2O <=> D-Glucose + N-Acylsphingosine (R01498, EC 3.2.1.45). Catalysed by glucosylceramidase: GBA1 (537087); non-lysosomal glucosylceramidase: GBA2 (100139170).
  Lactosylceramide => Glucosylceramide. Lactosylceramide + H2O <=> Glucosylceramide + D-Galactose (R03355, EC 3.2.1.23). Catalysed by beta-galactosidase: GLB1 (507188).
  Lactosylceramide => Lactosylceramide sulfate. 3'-Phosphoadenylyl sulfate + Lactosylceramide <=> Adenosine 3',5'-bisphosphate + Lactosylceramide sulfate (R12960, EC 2.8.2.11). Catalysed by galactosylceramide sulfotransferase: 101906447, GAL3ST1.
  Lactosylceramide sulfate => Lactosylceramide. Lactosylceramide sulfate + H2O <=> Lactosylceramide + Sulfate (R12961, EC 3.1.6.8). Catalysed by arylsulfatase A: ARSA.
  Lactosylceramide sulfate => Gangliotriaosylceramide-II3 sulfate. UDP-N-acetyl-D-galactosamine + Lactosylceramide sulfate <=> UDP + Gangliotriaosylceramide-II3 sulfate (R12962, EC 2.4.1.92). Catalysed by (N-Acetylneuraminyl)-galactosylglucosylceramide N-acetylgalactosaminyltransferase: B4GALNT1 (520159).
  Gangliotriaosylceramide-II3 sulfate => Lactosylceramide sulfate. Gangliotriaosylceramide-II3 sulfate + H2O <=> Lactosylceramide sulfate + N-Acetyl-D-galactosamine (R12963, EC 3.2.1.52). Catalysed by hexosaminidase: HEXA (504468), HEXB (618571), 786974.
  Sphingosine 1-phosphate => Sphingosine. Sphingosine 1-phosphate + H2O <=> Sphingosine + Orthophosphate (R06521, EC 3.1.3.4). Catalysed by phospholipid phosphatase: 101905992, PLPP2, PLPP1, PLPP3; sphingosine-1-phosphate phosphatase 1: SGPP1; sphingosine-1-phosphate phosphotase 2: SGPP2.
  GM4 => Galactosylceramide. Galactosylceramide + N-Acetylneuraminate <=> GM4 + H2O (R04018, EC 3.2.1.18). Catalysed by sialidase-1: NEU1 (505554); sialidase-2/3/4: NEU3 (281349), NEU4 (528030), NEU2 (614542).
  Globoside => alpha-D-Galactosyl-(1->4)-beta-D-galactosyl-(1->4)-beta-D-glucosyl-(1<->1)-ceramide. alpha-D-Galactosyl-(1->4)-beta-D-galactosyl-(1->4)-beta-D-glucosyl-(1<->1)-ceramide + N-Acetyl-D-galactosamine <=> Globoside + H2O (R04184, EC 3.2.1.52). Catalysed by hexosaminidase: HEXA, HEXB, 786974.
  alpha-D-Galactosyl-(1->4)-beta-D-galactosyl-(1->4)-beta-D-glucosyl-(1<->1)-ceramide => Lactosylceramide. alpha-D-Galactosyl-(1->4)-beta-D-galactosyl-(1->4)-beta-D-glucosyl-(1<->1)-ceramide + H2O <=> D-Galactose + Lactosylceramide (R03618, EC 3.2.1.22). Catalysed by alpha-galactosidase: GLA.
  D-Galactosyl-N-acetyl-D-galactosaminyl-(N-acetylneuraminyl)-D-galactosyl-D-glucosylceramide => N-Acetyl-D-galactosaminyl-(N-acetylneuraminyl)-D-galactosyl-D-glucosylceramide. D-Galactosyl-N-acetyl-D-galactosaminyl-(N-acetylneuraminyl)-D-galactosyl-D-glucosylceramide + H2O <=> N-Acetyl-D-galactosaminyl-(N-acetylneuraminyl)-D-galactosyl-D-glucosylceramide + D-Galactose (R04633, EC 3.2.1.23). Catalysed by beta-galactosidase: GLB1.
  N-Acetyl-D-galactosaminyl-(N-acetylneuraminyl)-D-galactosyl-D-glucosylceramide => GM3. N-Acetyl-D-galactosaminyl-(N-acetylneuraminyl)-D-galactosyl-D-glucosylceramide + H2O <=> GM3 + N-Acetyl-D-galactosamine (R04586, EC 3.2.1.52). Catalysed by hexosaminidase: HEXA, HEXB, 786974.
  GM3 => Lactosylceramide. Lactosylceramide + N-Acetylneuraminate <=> GM3 + H2O (R03491, EC 3.2.1.18). Catalysed by sialidase-1: NEU1; sialidase-2/3/4: NEU3, NEU4, NEU2.
  GA1 => GA2. GA1 + H2O <=> GA2 + D-Galactose (R05112, EC 3.2.1.23). Catalysed by beta-galactosidase: GLB1.
  GA2 => Lactosylceramide. GA2 + H2O <=> Lactosylceramide + N-Acetyl-D-galactosamine (R03492, EC 3.2.1.52). Catalysed by hexosaminidase: HEXA, HEXB, 786974.
  D-Glucosylsphingosine => Sphingosine. D-Glucosylsphingosine + H2O <=> D-Glucose + Sphingosine (R13178, EC 3.2.1.45). Catalysed by glucosylceramidase: GBA1; non-lysosomal glucosylceramidase: GBA2.

Other genes on the map
  PSAP (281433): prosaposin precursor [K12382]
  GM2A (504524): ganglioside GM2 activator precursor [K12383]
  PSAPL1 (529295): proactivator polypeptide-like 1 precursor [K12382]

Compounds on the reference map, across all species
L-Serine; Palmitoyl-CoA; N-Acylsphingosine; Sphingosine; Ethanolamine phosphate; Sphingomyelin; Sphinganine; Sphinganine 1-phosphate; Glucosylceramide; Lactosylceramide; Psychosine; Galactosylceramide; 3-Dehydrosphinganine; Ceramide 1-phosphate; D-Glucosylsphingosine; Globoside; Lactosylceramide sulfate; Sphingosyl-phosphocholine; GM3; alpha-D-Galactosyl-(1->4)-beta-D-galactosyl-(1->4)-beta-D-glucosyl-(1<->1)-ceramide; N-Acetyl-D-galactosaminyl-(N-acetylneuraminyl)-D-galactosyl-D-glucosylceramide; D-Galactosyl-N-acetyl-D-galactosaminyl-(N-acetylneuraminyl)-D-galactosyl-D-glucosylceramide; Ceramide 2-aminoethylphosphonate; Ceramide phosphoethanolamine; Sphingosine 1-phosphate; Sulfatide; Digalactosylceramide; Digalactosylceramide sulfate; GM4; GA2; GA1; Dihydroceramide; Phytosphingosine; Phytoceramide; Gangliotriaosylceramide-II3 sulfate

Modules complete in this genome
  Lactosylceramide biosynthesis (M00066)
  Sphingosine biosynthesis (M00099)
  Sphingosine degradation (M00100)
  Sulfoglycolipids biosynthesis, ceramide/1-alkyl-2-acylglycerol => sulfatide/seminolipid (M00067)
  Ceramide biosynthesis (M00094)

Related pathways
  Glycine, serine and threonine metabolism; Glycosphingolipid biosynthesis - lacto and neolacto series; Glycosphingolipid biosynthesis - globo and isoglobo series; Glycosphingolipid biosynthesis - ganglio series

References
  Merrill AH Jr. De novo sphingolipid biosynthesis: a necessary, but dangerous, pathway. J Biol Chem 277:25843-6 (2002) doi:10.1074/jbc.R200009200
  Tani M et al. Purification and characterization of a neutral ceramidase from mouse liver. A single protein catalyzes the reversible reaction in which ceramide is both hydrolyzed and synthesized. J Biol Chem 275:3462-8 (2000) doi:10.1074/jbc.275.5.3462
  Hannun YA et al. Enzymes of sphingolipid metabolism: from modular to integrative signaling. Biochemistry 40:4893-903 (2001) doi:10.1021/bi002836k
  Merrill AH Jr and Wang E. Enzymes of ceramide biosynthesis. Methods Enzymol 209:427-37 (1992) PMID:1495423
  Hirschberg K et al. The long-chain sphingoid base of sphingolipids is acylated at the cytosolic surface of the endoplasmic reticulum in rat liver. Biochem J 290 ( Pt 3):751-7 (1993) PMID:8457204
  Dickson RC and Lester RL. Metabolism and selected functions of sphingolipids in the yeast Saccharomyces cerevisiae. Biochim Biophys Acta 1438:305-21 (1999) doi:10.1016/S1388-1981(99)00068-2
